# Nutrient uptake > metal homeostasis > iron > chelation-based strategy uptake

Organism: Spirodela polyrhiza
Source: MapMan bin assignment (PLAZA 5.0)

Nutrient uptake > metal homeostasis > iron > chelation-based strategy uptake > phytosiderophore biosynthesis (3):
- Spipo3G0024200
- Spipo18G0015300
- Spipo3G0024100

Nutrient uptake > metal homeostasis > iron > chelation-based strategy uptake > ferric cation-chelator transporter (YSL) (4):
- Spipo13G0024000
- Spipo16G0009700
- Spipo17G0015100
- Spipo1G0047100

Identifier: 25.4.2.2
Parent bin: Nutrient uptake > metal homeostasis > iron
Child terms with annotated genes: Nutrient uptake > metal homeostasis > iron > chelation-based strategy uptake > phytosiderophore biosynthesis (3); Nutrient uptake > metal homeostasis > iron > chelation-based strategy uptake > ferric cation-chelator transporter (YSL) (4)
